Gut microbiome atlas model msp_1908: Terpenoid backbone biosynthesis
Organism: unclassified Clostridioides (metagenomic species pangenome msp_1908)
10 reactions.
The model file names no subsystems; reactions are grouped by the subsystem or pathway that their identifiers have in BiGG, VMH, KEGG or MetaCyc, so a group may be only a fragment of its pathway.

1. (R)-Mevalonate:NAD+ oxidoreductase (CoA-acetylating) (rxn01500), EC 1.1.1.88
   2 NAD + CoA + Mevalonic acid <=> 2 NADH + 2 H+ + HMG-CoA  (cytosol)

2. ATP:(R)-mevalonate 5-phosphotransferase (rxn01607), EC 2.7.1.36
   ATP + Mevalonic acid => ADP + 5-phosphomevalonate  (cytosol)

3. ATP:(R)-5-phosphomevalonate phosphotransferase (rxn02322), EC 2.7.4.2
   ATP + 5-phosphomevalonate <=> ADP + 5-diphosphomevalonate  (cytosol)

4. ATP:(R)-5-diphosphomevalonate carboxy-lyase (dehydrating) (rxn00829), EC 4.1.1.33
   ATP + 5-diphosphomevalonate => ADP + Phosphate + CO2 + Isopentenyldiphosphate  (cytosol)

5. Dimethylallyl-diphosphate:isopentenyl-diphosphate (rxn01213), EC 2.5.1.1, 2.5.1.10, 2.5.1.29
   Isopentenyldiphosphate + DMAPP => PPi + Geranyldiphosphate  (cytosol)

6. Geranyl-diphosphate:isopentenyl-diphosphate geranyltrans-transferase (rxn01466), EC 2.5.1.1, 2.5.1.10, 2.5.1.29
   Isopentenyldiphosphate + Geranyldiphosphate => PPi + Farnesyldiphosphate  (cytosol)

7. trans,trans-Farnesyl-diphosphate:isopentenyl-diphosphate (rxn01486), EC 2.5.1.29
   Isopentenyldiphosphate + Farnesyldiphosphate => PPi + Geranylgeranyl diphosphate  (cytosol)

8. decaprenyl synthase (rxn10785), EC 2.5.1.91
   7 Isopentenyldiphosphate + Farnesyldiphosphate => 7 PPi + all trans Decaprenyl diphosphate  (cytosol)

9. ATP: 4-(Cytidine 5'-diphospho)-2-C-methyl-D-erythritol (rxn03908), EC 2.7.1.148
   ATP + 4--cytidine5-diphospho-2-C-methyl-D-erythritol <=> ADP + 2-phospho-4--cytidine5-diphospho-2-C-methyl-D-erythritol  (cytosol)

10. 1-Deoxy-D-xylulose-5-phosphate isomeroreductase (rxn03958), EC 1.1.1.267
   NADP + 2-C-methyl-D-erythritol4-phosphate <=> NADPH + H+ + 1-deoxy-D-xylulose5-phosphate  (cytosol)